Organism: Brenneria rubrifaciens. Proteins placed by automatic annotation (unreviewed entries).

Member. Genes: mpaA (EH207_08160, A0A4P8QYI6)
  L-alanyl-gamma-D-glutamyl-meso-2,6-diaminopimelate + H2O = L-alanyl-D-glutamate + meso-2,6-diaminopimelate [RHEA:28398]

Pathway: peptidoglycan degradation (cell wall degradation) in Brenneria rubrifaciens.
